Phospholipid metabolism in Flavonifractor plautii 1_3_50AFAA

Class: Lipid metabolism. Proteins placed by automatic annotation (unreviewed entries).

Member: acyl phosphate:glycerol-3-phosphate acyltransferase (EC 2.3.1.275). Genes: plsY (HMPREF9460_03920, A0A096B0K0), plsY (HMPREF9460_01324, A0A096CMU3)
  an acyl phosphate + sn-glycerol 3-phosphate = a 1-acyl-sn-glycero-3-phosphate + phosphate [RHEA:34075]
Member: phosphate acyltransferase (EC 2.3.1.274). Genes: plsX (HMPREF9460_04262, A0A096AWZ5)
  a fatty acyl-[ACP] + phosphate = an acyl phosphate + holo-[ACP] [RHEA:42292]
